Vesicle trafficking > retrograde trafficking > Retromer-mediated protein recycling > SNX regulatory complex
Chenopodium quinoa, MapMan bin assignment (MapMan store resource 546)

Identifier: 22.2.4.2
Parent bin: Vesicle trafficking > retrograde trafficking > Retromer-mediated protein recycling
Child terms with annotated genes: Vesicle trafficking > retrograde trafficking > Retromer-mediated protein recycling > SNX regulatory complex > component SNX1 (2); Vesicle trafficking > retrograde trafficking > Retromer-mediated protein recycling > SNX regulatory complex > component SNX2 (4)

Vesicle trafficking > retrograde trafficking > Retromer-mediated protein recycling > SNX regulatory complex > component SNX1 (2):
aur62006221-ra, aur62036997-ra

Vesicle trafficking > retrograde trafficking > Retromer-mediated protein recycling > SNX regulatory complex > component SNX2 (4):
- aur62001869-ra
- aur62009667-ra
- aur62012315-ra
- aur62022955-ra
